Glycerolipid metabolism - Pseudomonas oryzihabitans PRS08-11306
KEGG pathway ppsl00561
Organism: Pseudomonas oryzihabitans PRS08-11306 (Prokaryotes > Bacteria > other Gammaproteobacteria > Pseudomonas)
The steps and any description are KEGG's general ones. This genome's genes are matched to them by orthology.
Class: Metabolism > Lipid metabolism

Reactions:
sn-Glycerol 3-phosphate => 1-Acyl-sn-glycerol 3-phosphate. sn-Glycerol 3-phosphate + Acyl-CoA <=> 1-Acyl-sn-glycerol 3-phosphate + CoA (R00851, EC 2.3.1.15). Catalysed by glycerol-3-phosphate O-acyltransferase: BJP27_19680.
1-Acyl-sn-glycerol 3-phosphate => Phosphatidate. Phosphatidate + CoA <=> 1-Acyl-sn-glycerol 3-phosphate + Acyl-CoA (R02241, EC 2.3.1.51). Catalysed by 1-acyl-sn-glycerol-3-phosphate acyltransferase: BJP27_14210.
Glycerol => sn-Glycerol 3-phosphate. ATP + Glycerol <=> ADP + sn-Glycerol 3-phosphate (R00847, EC 2.7.1.30). Catalysed by glycerol kinase: BJP27_13890, BJP27_23220.
Acyl phosphate + sn-Glycerol 3-phosphate => 1-Acyl-sn-glycerol 3-phosphate. Acyl phosphate + sn-Glycerol 3-phosphate <=> 1-Acyl-sn-glycerol 3-phosphate + Orthophosphate (R12241, EC 2.3.1.275). Catalysed by acyl phosphate:glycerol-3-phosphate acyltransferase: BJP27_16105.
1,2-Diacyl-sn-glycerol => Phosphatidate. ATP + 1,2-Diacyl-sn-glycerol <=> ADP + Phosphatidate (R02240, EC 2.7.1.107). Catalysed by diacylglycerol kinase (ATP): BJP27_21115.
D-Glyceraldehyde <=> D-Glycerate. D-Glyceraldehyde + NAD+ + H2O <=> D-Glycerate + NADH + H+ (R01752, EC 1.2.1.3). Catalysed by aldehyde dehydrogenase (NAD+): BJP27_01725, BJP27_04150, BJP27_11370.
D-Glycerate => 2-Phospho-D-glycerate. D-Glycerate + ATP <=> 2-Phospho-D-glycerate + ADP (R08572, EC 2.7.1.165). Catalysed by glycerate 2-kinase: BJP27_01465.
Glycerol <=> D-Glyceraldehyde. Glycerol + NADP+ <=> D-Glyceraldehyde + NADPH + H+ (R01041, EC 1.1.1.2). Catalysed by alcohol dehydrogenase (NADP+): BJP27_07830.
Acyl-[acyl-carrier protein] => Acyl phosphate. Acyl-[acyl-carrier protein] + Orthophosphate <=> Acyl phosphate + Acyl-carrier protein (R12240, EC 2.3.1.274). Catalysed by phosphate acyltransferase: BJP27_07500.
